Carbohydrate-active enzymes of one genome, by CAZy family (locus or protein name [GenBank protein]).
Glycoside Hydrolases (GH) in 63 proteins; GlycosylTransferases (GT) in 43 proteins; Polysaccharide Lyases (PL) in 1 proteins; Carbohydrate Esterases (CE) in 5 proteins; Carbohydrate-Binding Modules (CBM) in 13 proteins

GH1 (8): H4I67_08140 (AscB) [QSR93715.1]; H4I67_16800 [QSR90623.1]; H4I67_11405 [QSR94302.1]; H4I67_06605 [QSR93435.1]; H4I67_04575 [QSR93058.1]; H4I67_05570 [QSR93249.1]; H4I67_04160 (BglA) [QSR92983.1]; H4I67_05485 [QSR93232.1]
GH2 (1): H4I67_13225 [QSR89956.1]
GH3 (2): H4I67_08175 (BglX) [QSR93722.1]; H4I67_15540 (NagZ) [QSR90390.1]
GH4 (7): H4I67_12805 [QSR94561.1]; H4I67_23460 [QSR91842.1]; H4I67_22730 [QSR91708.1]; H4I67_14845 [QSR90260.1]; H4I67_00510 [QSR92298.1]; H4I67_14465 [QSR90189.1]; H4I67_00105 [QSR92229.1]
GH5+CBM35 (1): H4I67_05480 [QSR93231.1]
GH8 (2): H4I67_01160 [QSR92420.1]; H4I67_01200 (BcsZ) [QSR92427.1]
GH13 (4): H4I67_12060 [QSR94427.1]; H4I67_00925 [QSR92376.1]; H4I67_08970 (AmyA) [QSR93867.1]; H4I67_22720 (TreC) [QSR91706.1]
GH18 (1): H4I67_15015 [QSR90294.1]
GH23 (5): H4I67_21670 (SltY) [QSR91523.1]; H4I67_06315 (MltF) [QSR93379.1]; H4I67_03820 (MltC) [QSR94613.1]; H4I67_09580 (EmtA) [QSR93977.1]; H4I67_23760 [QSR91899.1]
GH23+CBM50+CBM50 (1): H4I67_20465 (MltD) [QSR91302.1]
GH24 (1): H4I67_18880 [QSR91003.1]
GH31 (2): H4I67_16775 [QSR90618.1]; H4I67_00500 (YicI) [QSR92296.1]
GH32 (2): H4I67_18565 [QSR90942.1]; H4I67_04515 [QSR94622.1]
GH36 (1): H4I67_24985 [QSR92114.1]
GH37 (2): H4I67_09590 [QSR93979.1]; H4I67_01260 [QSR92438.1]
GH42 (1): H4I67_19350 [QSR91091.1]
GH43 (1): H4I67_21040 [QSR91402.1]
GH43+CBM91 (2): H4I67_22400 [QSR91652.1]; H4I67_03725 [QSR92903.1]
GH53 (1): H4I67_19355 [QSR91092.1]
GH77 (1): H4I67_01680 (MalQ) [QSR92520.1]
GH78 (1): H4I67_11790 [QSR94378.1]
GH102 (1): H4I67_04940 (MltA) [QSR93126.1]
GH103 (1): H4I67_05650 (MltB) [QSR93262.1]
GH104 (1): H4I67_03330 [QSR92828.1]
GH105 (1): H4I67_09135 [QSR93893.1]
GH186 (2): H4I67_15750 (MdoG) [QSR90426.1]; H4I67_11495 [QSR94320.1]
GHnc (5): H4I67_00930 [QSR92377.1]; H4I67_14520 [QSR90200.1]; H4I67_28035 [QSR95190.1]; H4I67_27000 [QSR95094.1]; H4I67_15585 (YceG) [QSR90398.1]
GT2 (13): H4I67_00730 [QSR92340.1]; H4I67_01375 (ArnC) [QSR92461.1]; H4I67_08510 [QSR93787.1]; H4I67_01140 (BcsA) [QSR92416.1]; H4I67_08515 [QSR93788.1]; H4I67_15745 (MdoH) [QSR90425.1]; H4I67_08490 [QSR93783.1]; H4I67_08590 [QSR93803.1]; H4I67_00795 [QSR92353.1]; H4I67_08500 [QSR93785.1]; H4I67_00720 [QSR92338.1]; H4I67_23400 (PgaC) [QSR91830.1]; H4I67_01190 (BcsA) [QSR94592.1]
GT4 (2): H4I67_00740 [QSR92342.1]; H4I67_00735 [QSR92341.1]
GT5 (1): H4I67_01630 (GlgA) [QSR92510.1]
GT9 (5): H4I67_00770 (RfaC) [QSR92348.1]; H4I67_15125 [QSR94721.1]; H4I67_00775 (RfaF) [QSR92349.1]; H4I67_00745 (RfaQ) [QSR92343.1]; H4I67_00755 [QSR92345.1]
GT19 (1): H4I67_20620 (LpxB) [QSR91325.1]
GT20 (1): H4I67_09120 (OtsA) [QSR93890.1]
GT26 (1): H4I67_24520 (RffM) [QSR92029.1]
GT28 (1): H4I67_21140 (MurG) [QSR91421.1]
GT30 (1): H4I67_00725 (WaaA) [QSR92339.1]
GT35 (2): H4I67_01635 (GlgP) [QSR92511.1]; H4I67_01675 (MalP) [QSR92519.1]
GT51 (4): H4I67_20775 (MrcB) [QSR91356.1]; H4I67_06480 (PbpC) [QSR93410.1]; H4I67_02545 (MtgA) [QSR92685.1]; H4I67_01775 (MrcA) [QSR92539.1]
GT56 (1): H4I67_24530 [QSR92031.1]
GT73 (1): H4I67_00765 [QSR92347.1]
GT83 (1): H4I67_01390 (ArnT) [QSR92464.1]
GT99+GT2+GTnc (1): H4I67_08605 [QSR93806.1]
GT119 (2): H4I67_21145 (FtsW) [QSR91422.1]; H4I67_17730 (MrdB) [QSR90782.1]
GT120 (1): H4I67_24525 (WzyE) [QSR92030.1]
GT121 (1): H4I67_00760 [QSR92346.1]
GTnc (1): H4I67_08505 [QSR93786.1]
PL22 (1): H4I67_04485 [QSR93042.1]
CE4 (1): H4I67_12320 (PuuE) [QSR94472.1]
CE4+GH153 (1): H4I67_23395 (PgaB) [QSR91829.1]
CE8 (1): H4I67_17105 [QSR90682.1]
CE9 (1): H4I67_17570 (NagA) [QSR90760.1]
CE11 (1): H4I67_21110 (LpxC) [QSR91415.1]
CBM34+GH13 (1): H4I67_19795 (MalZ) [QSR91178.1]
CBM41+CBM48+GH13 (1): H4I67_20790 (PulA) [QSR91358.1]
CBM48+GH13 (2): H4I67_01615 (GlgB) [QSR92507.1]; H4I67_01620 (GlgX) [QSR92508.1]
CBM50 (4): H4I67_05305 (NlpD) [QSR93196.1]; H4I67_12595 (LysM) [QSR94523.1]; H4I67_09225 (MepM) [QSR93911.1]; H4I67_04230 [QSR92996.1]

Name of this entry: Klebsiella pneumoniae IR5086.